One subsystem of EMBL GEMs Erythrobacter luteus KA37, a genome-scale metabolic model of Erythrobacter luteus KA37: 128 reactions and 92 genes.
The model file names no subsystems; reactions are grouped by the subsystem or pathway that their identifiers have in BiGG, VMH, KEGG or MetaCyc, so a group may be only a fragment of its pathway.

1. 4-amino-4-deoxychorismate synthase, EC 2.6.1.85
   Chorismate + L-Glutamine -> 4-amino-4-deoxychorismate + L-Glutamate  (cytosol)
   Genes: WP_047003837.1

2. 4-aminobenzoate synthase, EC 4.1.3.38
   4-amino-4-deoxychorismate -> 4-Aminobenzoate + H+ + Pyruvate  (cytosol)
   Genes: WP_047002739.1 or WP_047003837.1

3. Dihydropteroate synthase, EC 2.5.1.15
   4-Aminobenzoate + 6-hydroxymethyl-dihydropterin pyrophosphate -> Dihydropteroate + Diphosphate  (cytosol)
   Genes: WP_047002608.1

4. Dihydrofolate synthase, EC 6.3.2.17
   ATP + Dihydropteroate + L-Glutamate -> ADP + 7,8-Dihydrofolate + H+ + Phosphate  (cytosol)
   Genes: WP_047003189.1 or WP_047004149.1

5. Dihydrofolate reductase, EC 1.5.1.3
   7,8-Dihydrofolate + H+ + NADPH <-> NADP+ + 5,6,7,8-Tetrahydrofolate  (cytosol)
   Genes: WP_047003234.1 or WP_047004033.1

6. 1-deoxy-D-xylulose 5-phosphate synthase, EC 2.2.1.7
   Glyceraldehyde 3-phosphate + H+ + Pyruvate -> CO2 + 1-deoxy-D-xylulose 5-phosphate  (cytosol)
   Genes: WP_047003903.1

7. 1-deoxy-D-xylulose reductoisomerase, EC 1.1.1.267
   1-deoxy-D-xylulose 5-phosphate + H+ + NADPH -> 2-C-methyl-D-erythritol 4-phosphate + NADP+  (cytosol)
   Genes: WP_047002706.1

8. 2-C-methyl-D-erythritol 4-phosphate cytidylyltransferase, EC 2.7.7.60
   2-C-methyl-D-erythritol 4-phosphate + CTP + H+ -> 4-(cytidine 5'-diphospho)-2-C-methyl-D-erythritol + Diphosphate  (cytosol)
   Genes: WP_047002970.1

9. 4-(cytidine 5'-diphospho)-2-C-methyl-D-erythritol kinase, EC 2.7.1.148
   4-(cytidine 5'-diphospho)-2-C-methyl-D-erythritol + ATP -> 2-phospho-4-(cytidine 5'-diphospho)-2-C-methyl-D-erythritol + ADP + H+  (cytosol)
   Genes: WP_047002803.1

10. 2-C-methyl-D-erythritol 2,4-cyclodiphosphate synthase, EC 4.6.1.12
   2-phospho-4-(cytidine 5'-diphospho)-2-C-methyl-D-erythritol -> 2-C-methyl-D-erythritol 2,4-cyclodiphosphate + CMP  (cytosol)
   Genes: WP_047002970.1

11. 2C-methyl-D-erythritol 2,4 cyclodiphosphate dehydratase
   2-C-methyl-D-erythritol 2,4-cyclodiphosphate + NADH -> 1-hydroxy-2-methyl-2-(E)-butenyl 4-diphosphate + H2O + NAD+  (cytosol)
   Genes: WP_047003646.1

12. 1-hydroxy-2-methyl-2-(E)-butenyl 4-diphosphate reductase (dmpp), EC 1.17.1.2
   H+ + 1-hydroxy-2-methyl-2-(E)-butenyl 4-diphosphate + NADH -> Dimethylallyl diphosphate + H2O + NAD+  (cytosol)
   Genes: WP_047003174.1 or WP_047004677.1

13. Dimethylallyltranstransferase, EC 2.5.1.1
   Dimethylallyl diphosphate + Isopentenyl diphosphate -> Geranyl diphosphate + Diphosphate  (cytosol)
   Genes: WP_047003021.1

14. Geranyltranstransferase, EC 2.5.1.10
   Geranyl diphosphate + Isopentenyl diphosphate -> Farnesyl diphosphate + Diphosphate  (cytosol)
   Genes: WP_047003021.1 or WP_047004618.1

15. Heme O synthase, EC 2.5.1.-
   Farnesyl diphosphate + H2O + Protoheme -> Heme O + Diphosphate  (cytosol)
   Genes: WP_047002424.1

16. Octaprenyl pyrophosphate synthase, EC 2.5.1.90
   Farnesyl diphosphate + 5 Isopentenyl diphosphate -> All-trans-Octaprenyl diphosphate + 5 Diphosphate  (cytosol)
   Genes: WP_047003462.1

17. 1,4-dihydroxy-2-naphthoate octaprenyltransferase
   1,4-Dihydroxy-2-naphthoate + All-trans-Octaprenyl diphosphate -> 2-Demethylmenaquinone 8 + CO2 + H+ + Diphosphate  (cytosol)

18. S-adenosylmethione:2-demethylmenaquinone methyltransferase
   2-Demethylmenaquinone 8 + S-Adenosyl-L-methionine -> S-Adenosyl-L-homocysteine + H+ + Menaquinone 8  (cytosol)
   Genes: WP_047003673.1

19. L-aspartate oxidase
   L-Aspartate + Menaquinone 8 -> H+ + Iminoaspartate + Menaquinol 8  (cytosol)
   Genes: WP_047003789.1

20. Quinolinate synthase, EC 2.5.1.72
   Dihydroxyacetone phosphate + Iminoaspartate -> 2 H2O + Phosphate + Quinolinate  (cytosol)
   Genes: WP_047004875.1

21. Nicotinate-nucleotide diphosphorylase (carboxylating), EC 2.4.2.19
   2 H+ + 5-Phospho-alpha-D-ribose 1-diphosphate + Quinolinate -> CO2 + Nicotinate D-ribonucleotide + Diphosphate  (cytosol)
   Genes: WP_047003919.1

22. 1,4-dihydroxy-2-naphthoate octaprenyltransferase, EC 2.5.1.74
   1,4-Dihydroxy-2-naphthoate + H+ + All-trans-Octaprenyl diphosphate -> 2-Demethylmenaquinol 8 + CO2 + Diphosphate  (cytosol)

23. S-adenosylmethione:2-demthylmenaquinole methyltransferase (menaquinone 8), EC 2.1.1.163
   2-Demethylmenaquinol 8 + S-Adenosyl-L-methionine -> S-Adenosyl-L-homocysteine + H+ + Menaquinol 8  (cytosol)
   Genes: WP_047003673.1

24. Undecaprenyl diphosphate synthase, EC 2.5.1, 2.5.1.31, 2.5.1.
   Farnesyl diphosphate + 8 Isopentenyl diphosphate -> 8 Diphosphate + Undecaprenyl diphosphate  (cytosol)
   Genes: WP_047002705.1

25. 1-hydroxy-2-methyl-2-(E)-butenyl 4-diphosphate reductase (ipdp), EC 1.17.1.2
   H+ + 1-hydroxy-2-methyl-2-(E)-butenyl 4-diphosphate + NADH -> H2O + Isopentenyl diphosphate + NAD+  (cytosol)
   Genes: WP_047003174.1 or WP_047004677.1

26. Pyridoxine 5'-phosphate synthase
   1-deoxy-D-xylulose 5-phosphate + NAD+ + O-Phospho-4-hydroxy-L-threonine -> CO2 + H+ + 2 H2O + NADH + Pyridoxine 5'-phosphate + Phosphate  (cytosol)
   Genes: WP_047002505.1 or (WP_047002422.1 and WP_047002505.1)

27. Pyridoxine 5'-phosphate oxidase, EC 1.4.3.5
   O2 + Pyridoxine 5'-phosphate -> Hydrogen peroxide + Pyridoxal 5'-phosphate  (cytosol)
   Genes: WP_047004010.1

28. D-alanine transaminase
   D-Alanine + Pyridoxal 5'-phosphate -> Pyridoxamine 5'-phosphate + Pyruvate  (cytosol)
   Genes: WP_047003007.1

29. Hypothetical enyme, EC 3.1.3.74
   H2O + Pyridoxamine 5'-phosphate -> Phosphate + Pyridoxamine  (cytosol)

30. Pyridoxamine 5'-phosphate oxidase, EC 1.4.3.5
   H2O + O2 + Pyridoxamine 5'-phosphate -> Hydrogen peroxide + Ammonium + Pyridoxal 5'-phosphate  (cytosol)
   Genes: WP_047004010.1

31. Alanine transaminase
   L-Alanine + Pyridoxal 5'-phosphate -> Pyridoxamine 5'-phosphate + Pyruvate  (cytosol)
   Genes: WP_047003007.1

32. Thiazole phosphate synthesis
   ATP + L-Cysteine + 1-deoxy-D-xylulose 5-phosphate + L-Tyrosine -> 4-Methyl-5-(2-phosphoethyl)-thiazole + L-Alanine + AMP + CO2 + H+ + H2O + Diphosphate + 4-Hydroxy-benzyl alcohol  (cytosol)
   Genes: WP_047002545.1

33. Thiamine-phosphate diphosphorylase, EC 2.5.1.3
   2-Methyl-4-amino-5-hydroxymethylpyrimidine diphosphate + 4-Methyl-5-(2-phosphoethyl)-thiazole + H+ -> Diphosphate + Thiamin monophosphate  (cytosol)
   Genes: WP_047003630.1 or WP_047003808.1

34. Thiamine-phosphate kinase, EC 2.7.4.16
   ATP + Thiamin monophosphate -> ADP + Thiamine diphosphate  (cytosol)
   Genes: WP_047002545.1

35. Acidphosphatase, EC 3.1.3.2
   2 H2O + Thiamine diphosphate -> H+ + 2 Phosphate + Thiamin  (cytosol)

36. Thiazole phosphate synthesis
   ATP + Dehydroglycine + 1-deoxy-D-xylulose 5-phosphate + H+ + IscS with bound sulfur + NADPH -> 4-Methyl-5-(2-phosphoethyl)-thiazole + AMP + CO2 + 2 H2O + IscS sulfur acceptor protein + NADP+ + Diphosphate  (cytosol)

37. ISC Cysteine desulfuration
   L-Cysteine + IscS sulfur acceptor protein -> L-Alanine + IscS with bound sulfur  (cytosol)
   Genes: WP_047002593.1 or WP_047003720.1

38. MoaD sulfuration (nadh, assumed)
   IscS with bound sulfur + MoaD Protein with bound AMP + NADH -> AMP + IscS sulfur acceptor protein + MoaD Protein with thiocarboxylate + NAD+  (cytosol)

39. Molybdopterin synthase
   Cyclic pyranopterin monophosphate + Cu2+ + 2 MoaD Protein with thiocarboxylate -> 5 H+ + 2 MoaD Protein with carboxylate + Molybdopterin  (cytosol)

40. Molybdopterin synthase sulfurylase
   ATP + H+ + MoaD Protein with carboxylate -> MoaD Protein with bound AMP + Diphosphate  (cytosol)
   Genes: WP_047003677.1

41. Molybdopterin adenylyltransferase, EC 2.7.7.75
   ATP + H+ + Molybdopterin -> Adenylated molybdopterin + Diphosphate  (cytosol)
   Genes: WP_047002800.1

42. Bis-molybdenum cofactor synthase
   Molybdenum cofactor + Adenylated molybdopterin -> AMP + Bis-molybdenum cofactor + Cu2+  (cytosol)
   Genes: WP_047002864.1

43. Bis-molybdopterin guanine dinucleotide synthase (single GDP)
   Bis-molybdenum cofactor + GTP + H+ -> Bis-molybdopterin mono-guanine dinucleotide + Diphosphate  (cytosol)
   Genes: WP_047004222.1

44. Bis-molybdopterin guanine dinucleotide synthase
   Bis-molybdopterin mono-guanine dinucleotide + GTP + H+ -> Bis-molybdopterin guanine dinucleotide + Diphosphate  (cytosol)
   Genes: WP_047004222.1

45. Molybdenum cofactor synthase
   2 H+ + Molybdate + Adenylated molybdopterin -> AMP + Cu2+ + H2O + Molybdenum cofactor  (cytosol)
   Genes: WP_047002864.1

46. Gamma-glutamylcysteine synthetase, EC 6.3.2.2
   ATP + L-Cysteine + L-Glutamate -> ADP + Gamma-L-Glutamyl-L-cysteine + H+ + Phosphate  (cytosol)

47. Glutathione synthetase, EC 6.3.2.3
   ATP + Gamma-L-Glutamyl-L-cysteine + Glycine -> ADP + Reduced glutathione + H+ + Phosphate  (cytosol)
   Genes: WP_047002929.1

48. Formaldehyde glutathione ligase (spontaneous), EC 4.4.1.22
   Formaldehyde + Reduced glutathione <-> Hydroxymethylglutathione  (cytosol)
   Genes: none (spontaneous)

49. Formaldehyde dehydrogenase, EC 1.1.1, 1.1.1.284
   Hydroxymethylglutathione + NAD+ <-> S-Formylglutathione + H+ + NADH  (cytosol)
   Genes: WP_047004228.1

50. S-Formylglutathione hydralase, EC 3.1.2.12
   S-Formylglutathione + H2O -> Formate + Reduced glutathione + H+  (cytosol)
   Genes: WP_047004225.1

51. Glutathione oxidoreductase, EC 1.8.1.7
   Oxidized glutathione + H+ + NADPH <-> 2 Reduced glutathione + NADP+  (cytosol)
   Genes: WP_047002760.1

52. Glutamyl-tRNA synthetase, EC 6.1.1.24
   ATP + L-Glutamate + TRNA (Glu) -> AMP + L-Glutamyl-tRNA(Glu) + Diphosphate  (cytosol)
   Genes: WP_047002861.1 or WP_047004201.1

53. Glutamyl-tRNA reductase, EC 1.2.1.70
   L-Glutamyl-tRNA(Glu) + H+ + NADPH -> L-Glutamate 1-semialdehyde + NADP+ + TRNA (Glu)  (cytosol)

54. Glutamate-1-semialdehyde aminotransferase, EC 5.4.3.8
   L-Glutamate 1-semialdehyde <-> 5-Amino-4-oxopentanoate  (cytosol)

55. Porphobilinogen synthase, EC 4.2.1.24
   2 5-Amino-4-oxopentanoate -> H+ + 2 H2O + Porphobilinogen  (cytosol)
   Genes: WP_047003988.1

56. Hydroxymethylbilane synthase, EC 4.3.1.8
   H2O + 4 Porphobilinogen -> Hydroxymethylbilane + 4 Ammonium  (cytosol)
   Genes: WP_082124855.1

57. Uroporphyrinogen-III synthase, EC 4.2.1.75
   Hydroxymethylbilane -> H2O + Uroporphyrinogen III  (cytosol)
   Genes: WP_082125067.1

58. Uroporphyrinogen methyltransferase, EC 2.1.1.107
   2 S-Adenosyl-L-methionine + Uroporphyrinogen III -> 2 S-Adenosyl-L-homocysteine + Dihydrosirohydrochlorin + H+  (cytosol)
   Genes: WP_082125067.1

59. Sirohydrochlorin dehydrogenase (NAD), EC 1.3.1.76
   Dihydrosirohydrochlorin + NAD+ -> H+ + NADH + Sirohydrochlorin  (cytosol)
   Genes: WP_082125067.1

60. Sirohydrochlorin ferrochelatase, EC 4.99.1.4
   Fe2+ + Sirohydrochlorin -> 3 H+ + Siroheme  (cytosol)
   Genes: WP_082125067.1

61. Uroporphyrinogen decarboxylase (uroporphyrinogen III), EC 4.1.1.37
   4 H+ + Uroporphyrinogen III -> 4 CO2 + Coproporphyrinogen III  (cytosol)
   Genes: WP_047003969.1

62. Coproporphyrinogen oxidase (O2 required), EC 1.3.3.3
   Coproporphyrinogen III + 2 H+ + O2 -> 2 CO2 + 2 H2O + Protoporphyrinogen IX  (cytosol)
   Genes: WP_047002932.1 or WP_047004431.1

63. Protoporphyrinogen oxidase (aerobic), EC 1.3.3.4
   1.5 O2 + Protoporphyrinogen IX -> 3 H2O + Protoporphyrin  (cytosol)
   Genes: WP_047003970.1 or WP_082125007.1

64. Ferrochelatase, EC 4.99.1.1
   Fe2+ + Protoporphyrin -> 2 H+ + Protoheme  (cytosol)
   Genes: WP_047004240.1

65. Oxygen Independent coproporphyrinogen-III oxidase, EC 1.3.99.22
   2 S-Adenosyl-L-methionine + Coproporphyrinogen III -> 2 CO2 + 2 5'-Deoxyadenosine + 2 L-Methionine + Protoporphyrinogen IX  (cytosol)
   Genes: WP_047002932.1

66. 5'-deoxyadenosine nuclosidase
   5'-Deoxyadenosine + H2O -> 5'-deoxyribose + Adenine  (cytosol)

67. O-Phospho-4-hydroxy-L-threonine:2-oxoglutarate aminotransferase, EC 2.6.1.52
   L-Glutamate + 2-Oxo-3-hydroxy-4-phosphobutanoate <-> 2-Oxoglutarate + O-Phospho-4-hydroxy-L-threonine  (cytosol)

68. 4-Hydroxy-L-threonine synthase, EC 4.2.3.1
   H2O + O-Phospho-4-hydroxy-L-threonine -> 4-Hydroxy-L-threonine + Phosphate  (cytosol)
   Genes: WP_047002430.1

69. 4-Hydroxy-L-threonine kinase, EC 2.7.1
   4-Hydroxy-L-threonine + ATP -> ADP + H+ + O-Phospho-4-hydroxy-L-threonine  (cytosol)

70. 4-amino-2-methyl-5-phosphomethylpyrimidine synthetase
   5-amino-1-(5-phospho-D-ribosyl)imidazole + H2O -> 4-Amino-2-methyl-5-phosphomethylpyrimidine + 2 Formate + 4 H+  (cytosol)
   Genes: WP_047004385.1

71. Phosphomethylpyrimidine kinase, EC 2.7.4.7
   4-Amino-2-methyl-5-phosphomethylpyrimidine + ATP -> 2-Methyl-4-amino-5-hydroxymethylpyrimidine diphosphate + ADP  (cytosol)
   Genes: WP_047003630.1

72. 4-amino-2-methyl-5-phosphomethylpyrimidine synthetase
   5-amino-1-(5-phospho-D-ribosyl)imidazole + H2O + NAD+ -> 4-Amino-2-methyl-5-phosphomethylpyrimidine + 2 Formate + 3 H+ + NADH  (cytosol)
   Genes: WP_047004385.1

73. Aspartate 1-decarboxylase, EC 4.1.1.15
   L-Aspartate + H+ -> Beta-Alanine + CO2  (cytosol)

74. Pantothenate synthase, EC 6.3.2.1
   Beta-Alanine + ATP + (R)-Pantoate -> AMP + H+ + (R)-Pantothenate + Diphosphate  (cytosol)
   Genes: WP_047004063.1

75. Pantothenate kinase, EC 2.7.1.33
   ATP + (R)-Pantothenate -> D-4'-Phosphopantothenate + ADP + H+  (cytosol)
   Genes: WP_047002854.1

76. L-aspartate oxidase
   L-Aspartate + Ubiquinone-8 -> H+ + Iminoaspartate + Ubiquinol-8  (cytosol)
   Genes: WP_047003789.1

77. L-aspartate oxidase, EC 1.5.99
   L-Aspartate + Fumarate -> H+ + Iminoaspartate + Succinate  (cytosol)
   Genes: WP_047003789.1

78. L-aspartate oxidase, EC 1.4.3.16
   L-Aspartate + O2 -> H+ + Hydrogen peroxide + Iminoaspartate  (cytosol)
   Genes: WP_047003789.1

79. Biotin synthase (ala-L producing)
   L-Cysteine + Dethiobiotin -> L-Alanine + Biotin + 2 H+  (cytosol)
   Genes: WP_047002364.1

80. Biotin synthase, EC 2.8.1.6
   Dethiobiotin + 2 Sulfur <-> Biotin + Hydrogen sulfide  (cytosol)

81. Biotin synthase, EC 2.8.1.6
   S-Adenosyl-L-methionine + Dethiobiotin + Sulfur -> Biotin + 5'-Deoxyadenosine + H+ + L-Methionine  (cytosol)
   Genes: WP_047002364.1

82. Cyclic pyranopterin monophosphate synthase, EC 4.1.99.18
   GTP + H2O -> Cyclic pyranopterin monophosphate + Diphosphate  (cytosol)
   Genes: WP_047002433.1 and WP_082124894.1

83. 3,4-Dihydroxy-2-butanone-4-phosphate synthase, EC 4.1.99.12
   D-Ribulose 5-phosphate -> 3,4-dihydroxy-2-butanone 4-phosphate + Formate + H+  (cytosol)
   Genes: WP_047002990.1 or WP_082125047.1

84. Riboflavin synthase, EC 2.5.1.78
   4-(1-D-Ribitylamino)-5-aminouracil + 3,4-dihydroxy-2-butanone 4-phosphate -> 6,7-Dimethyl-8-(1-D-ribityl)lumazine + 2 H2O + Phosphate  (cytosol)
   Genes: WP_047002991.1 or (WP_047002991.1 and WP_047004337.1)

85. Riboflavin synthase, EC 2.5.1.9
   2 6,7-Dimethyl-8-(1-D-ribityl)lumazine -> 4-(1-D-Ribitylamino)-5-aminouracil + Riboflavin  (cytosol)
   Genes: WP_047002991.1 or WP_047004337.1 or (WP_047002991.1 and WP_047004337.1)

86. Riboflavin kinase, EC 2.7.1.26
   ATP + Riboflavin -> ADP + FMN + H+  (cytosol)
   Genes: WP_047004031.1

87. FMN adenylyltransferase, EC 2.7.7.2
   ATP + FMN + H+ -> FAD + Diphosphate  (cytosol)
   Genes: WP_047004031.1

88. FMN reductase, EC 1.5.1.42
   FMN + H+ + NADH -> Reduced FMN + NAD+  (cytosol)
   Genes: WP_052761845.1

89. 1,4-dihydroxy-2-napthoyl-CoA synthase
   H+ + O-Succinylbenzoyl-CoA -> 1,4-dihydroxy-2-napthoyl-CoA + H2O  (cytosol)

90. 1,4-dihydroxy-2-napthoyl-CoA thioesterase
   1,4-dihydroxy-2-napthoyl-CoA + H2O -> CoA + 1,4-Dihydroxy-2-naphthoate + H+  (cytosol)
   Genes: WP_047004417.1

91. Erythrose 4-phosphate dehydrogenase, EC 1.2.1.72
   D-Erythrose 4-phosphate + H2O + NAD+ <-> 4-Phospho-D-erythronate + 2 H+ + NADH  (cytosol)
   Genes: WP_047003072.1

92. Erythronate 4-phosphate (4per) dehydrogenase, EC 1.1.1.290
   4-Phospho-D-erythronate + NAD+ <-> H+ + NADH + 2-Oxo-3-hydroxy-4-phosphobutanoate  (cytosol)

93. FAD reductase, EC 1.5.1.45
   FAD + H+ + NADH -> FADH2 + NAD+  (cytosol)
   Genes: WP_052761750.1

94. GDP diphosphokinase, EC 2.7.6.5
   ATP + GDP -> AMP + H+ + Guanosine 3',5'-bis(diphosphate)  (cytosol)
   Genes: WP_047004437.1

95. Guanosine-3',5'-bis(diphosphate) 3'-diphosphatase, EC 3.1.7.2
   H2O + Guanosine 3',5'-bis(diphosphate) -> GDP + Diphosphate  (cytosol)
   Genes: WP_047004437.1

96. GTP cyclohydrolase I, EC 3.5.4.16
   GTP + H2O -> 2-Amino-4-hydroxy-6-(erythro-1,2,3-trihydroxypropyl)dihydropteridine triphosphate + Formate + H+  (cytosol)
   Genes: WP_047002771.1 or WP_047004744.1

97. Dihydroneopterin triphosphate pyrophosphatase, EC 3.6.1.67
   2-Amino-4-hydroxy-6-(erythro-1,2,3-trihydroxypropyl)dihydropteridine triphosphate + H2O -> Dihydroneopterin monophosphate + H+ + Diphosphate  (cytosol)
   Genes: WP_047003109.1 or WP_047003849.1 or WP_052761796.1

98. Dihydroneopterin monophosphate dephosphorylase, EC 3.6.1.-
   Dihydroneopterin monophosphate + H2O -> Dihydroneopterin + Phosphate  (cytosol)
   Genes: WP_047003109.1 or WP_047003849.1

99. Dihydroneopterin aldolase reversible, EC 4.1.2.25
   Dihydroneopterin <-> 6-hydroxymethyl dihydropterin + Glycolaldehyde  (cytosol)

100. 6-hydroxymethyl-dihydropterin pyrophosphokinase, EC 2.7.6.3
   6-hydroxymethyl dihydropterin + ATP -> 6-hydroxymethyl-dihydropterin pyrophosphate + AMP + H+  (cytosol)
   Genes: WP_047004583.1

101. GTP cyclohydrolase II (25drapp), EC 3.5.4.25
   GTP + 3 H2O -> 2,5-Diamino-6-(ribosylamino)-4-(3H)-pyrimidinone 5'-phosphate + Formate + 2 H+ + Diphosphate  (cytosol)
   Genes: WP_047002990.1 or WP_082125047.1

102. Diaminohydroxyphosphoribosylaminopryrimidine deaminase (25drapp), EC 3.5.4.26
   2,5-Diamino-6-(ribosylamino)-4-(3H)-pyrimidinone 5'-phosphate + H+ + H2O -> 5-Amino-6-(5'-phosphoribosylamino)uracil + Ammonium  (cytosol)
   Genes: WP_082125028.1

103. 5-amino-6-(5-phosphoribosylamino)uracil reductase, EC 1.1.1.193
   5-Amino-6-(5'-phosphoribosylamino)uracil + H+ + NADPH -> 5-Amino-6-(5'-phosphoribitylamino)uracil + NADP+  (cytosol)
   Genes: WP_082125028.1

104. Pyrimidine phosphatase, EC 3.1.3.-
   5-Amino-6-(5'-phosphoribitylamino)uracil + H2O -> 4-(1-D-Ribitylamino)-5-aminouracil + Phosphate  (cytosol)

105. GTP diphosphokinase, EC 2.7.6.5
   ATP + GTP -> AMP + Guanosine 3'-diphosphate 5'-triphosphate + H+  (cytosol)
   Genes: WP_047004437.1

106. Guanosine 3'-diphosphate 5'-triphosphate 3'-diphosphatase, EC 3.1.7.2
   Guanosine 3'-diphosphate 5'-triphosphate + H2O -> GTP + Diphosphate  (cytosol)
   Genes: WP_047004437.1

107. Hydroxyethylthiazole kinase, EC 2.7.1.50
   4-Methyl-5-(2-hydroxyethyl)-thiazole + ATP -> 4-Methyl-5-(2-phosphoethyl)-thiazole + ADP + H+  (cytosol)

108. Hydroxymethylpyrimidine kinase (ATP), EC 2.7.1.49
   4-Amino-5-hydroxymethyl-2-methylpyrimidine + ATP -> 4-Amino-2-methyl-5-phosphomethylpyrimidine + ADP + H+  (cytosol)
   Genes: WP_047003630.1

109. Lipoyl(octanoyl) transferase
   H+ + Octanoyl-ACP (n-C8:0ACP) -> Acyl carrier protein + Octanoate (protein bound)  (cytosol)
   Genes: WP_047005003.1

110. Lipoate synthase
   [4Fe-4S] iron-sulfur cluster + 2 S-Adenosyl-L-methionine + H+ + NAD+ + Octanoate (protein bound) -> [2Fe-2S] iron-sulfur cluster + 2 5'-Deoxyadenosine + 2 Fe2+ + Lipoate (protein bound) + 2 L-Methionine + NADH  (cytosol)
   Genes: WP_047002973.1

111. Biotin synthase
   [2Fe-2S] iron-sulfur cluster + S-Adenosyl-L-methionine + Dethiobiotin -> [2Fe-1S] desulfurated iron-sulfur cluster + Biotin + 5'-Deoxyadenosine + H+ + L-Methionine  (cytosol)
   Genes: WP_047002364.1

112. SUF [2Fe-2S] regeneration
   [2Fe-1S] desulfurated iron-sulfur cluster + ATP + H2O + SufBCD scaffold complex + SufSE with bound sulfur -> ADP + 5 H+ + Phosphate + SufBCD with bound [2Fe-2S] cluster + SufSE sulfur acceptor complex  (cytosol)
   Genes: WP_047003931.1 and WP_047003932.1 and WP_047003934.1 and WP_047003937.1 and WP_047004783.1

113. SUF [2Fe-2S] Synthesis II
   ATP + FADH2 + 2 Fe2+ + H2O + SufBCD with bound [2Fe-2S] cluster + 2 SufSE with bound sulfur -> ADP + FAD + 7 H+ + Phosphate + SufBCD with two bound [2Fe-2S] clusters + 2 SufSE sulfur acceptor complex  (cytosol)

114. SUF [4Fe-4S] Reduction
   FADH2 + 2 H+ + SufBCD with two bound [2Fe-2S] clusters -> FAD + SufBCD with bound [4Fe-4S] cluster  (cytosol)
   Genes: WP_047003932.1 and WP_047003934.1 and WP_047003937.1

115. SUF [4Fe-4S] Transfer
   4 H+ + SufBCD with bound [4Fe-4S] cluster -> [4Fe-4S] iron-sulfur cluster + SufBCD scaffold complex  (cytosol)
   Genes: WP_047003929.1 and WP_047003932.1 and WP_047003934.1 and WP_047003937.1

116. SUF Cysteine desulfuration
   L-Cysteine + SufSE sulfur acceptor complex -> L-Alanine + SufSE with bound sulfur  (cytosol)
   Genes: WP_047003931.1 and WP_047004783.1

117. SUF [2Fe-2S] Transfer
   4 H+ + SufBCD with bound [2Fe-2S] cluster -> [2Fe-2S] iron-sulfur cluster + SufBCD scaffold complex  (cytosol)
   Genes: WP_047003929.1 and WP_047003932.1 and WP_047003934.1 and WP_047003937.1

118. 3-methyl-2-oxobutanoate hydroxymethyltransferase, EC 2.1.2.11
   3-Methyl-2-oxobutanoate + H2O + 5,10-Methylenetetrahydrofolate -> 2-Dehydropantoate + 5,6,7,8-Tetrahydrofolate  (cytosol)
   Genes: WP_047003530.1

119. 2-dehydropantoate 2-reductase, EC 1.1.1.169
   2-Dehydropantoate + H+ + NADPH -> NADP+ + (R)-Pantoate  (cytosol)

120. NAD diphosphatase, EC 3.6.1.9
   H2O + NAD+ -> AMP + 2 H+ + NMN  (cytosol)
   Genes: WP_047002463.1 or WP_047003131.1

121. Nicotinamide-nucleotide adenylyltransferase, EC 2.7.7.18
   ATP + H+ + NMN -> NAD+ + Diphosphate  (cytosol)

122. NAD kinase, EC 2.7.1.23
   ATP + NAD+ -> ADP + H+ + NADP+  (cytosol)
   Genes: WP_082124891.1

123. Phosphopantothenoylcysteine decarboxylase, EC 4.1.1.36
   N-((R)-4-Phosphopantothenoyl)-L-cysteine + H+ -> CO2 + Pantetheine 4'-phosphate  (cytosol)
   Genes: WP_047003670.1

124. Pantetheine-phosphate adenylyltransferase, EC 2.7.7.3
   ATP + H+ + Pantetheine 4'-phosphate -> Dephospho-CoA + Diphosphate  (cytosol)
   Genes: WP_047003020.1

125. Dephospho-CoA kinase, EC 2.7.1.24
   ATP + Dephospho-CoA -> ADP + CoA + H+  (cytosol)
   Genes: WP_047003966.1

126. Pyridoxal kinase, EC 2.7.1.35
   ATP + Pyridoxal -> ADP + H+ + Pyridoxal 5'-phosphate  (cytosol)

127. Ribosylnicotinamide kinase, EC 2.7.1.22
   ATP + N Ribosylnicotinamide C11H15N2O5 -> ADP + H+ + NMN  (cytosol)
   Genes: WP_047002893.1

128. Tyrosine lyase, EC 4.1.99.19
   S-Adenosyl-L-methionine + NADPH + L-Tyrosine -> P-Cresol + 5'-Deoxyadenosine + Dehydroglycine + H+ + L-Methionine + NADP+  (cytosol)
   Genes: WP_047003942.1

Subsystem: Cofactor and Prosthetic Group Biosynthesis